A KEGG organism pathway
Organism: Xenia sp. Carnegie-2017 (soft corals) (Eukaryotes > Animals > other Eumetazoa > Cnidarians)
Derived from the reference map by orthology, which does not show that the pathway is active here.

Reaction sequence 1:
(1) Propanoyl-CoA => (S)-Methylmalonyl-CoA. ATP + Propanoyl-CoA + HCO3- <=> ADP + Orthophosphate + (S)-Methylmalonyl-CoA (R01859, EC 6.4.1.3). Catalysed by propionyl-CoA carboxylase alpha subunit: 124446733; propionyl-CoA carboxylase beta subunit: 124445297.
(2) (S)-Methylmalonyl-CoA => (R)-Methylmalonyl-CoA. (R)-Methylmalonyl-CoA <=> (S)-Methylmalonyl-CoA (R02765, EC 5.1.99.1). Catalysed by methylmalonyl-CoA/ethylmalonyl-CoA epimerase: 124448114.
(3) (R)-Methylmalonyl-CoA <=> Succinyl-CoA (R00833, EC 5.4.99.2). Catalysed by methylmalonyl-CoA mutase: 124438120.

Reaction sequence 2 (genes listed for only part of it):
(1) D-Ribulose 1,5-bisphosphate => 2-Phosphoglycolate + 3-Phospho-D-glycerate. Reaction R03140. No gene is listed for this step.
(2) 2-Phosphoglycolate => Glycolate. 2-Phosphoglycolate + H2O <=> Glycolate + Orthophosphate (R01334, EC 3.1.3.18). Catalysed by phosphoglycolate phosphatase: 124446453.
(3) Glycolate + Oxygen <=> Glyoxylate + Hydrogen peroxide (R00475, EC 1.1.3.15). Catalysed by (S)-2-hydroxy-acid oxidase: 124442981, 124442982, 124442983.
(4) Hydrogen peroxide => Oxygen. 2 Hydrogen peroxide <=> Oxygen + 2 H2O (R00009, EC 1.11.1.6). Catalysed by catalase: 124439283.
(5) From the product of step 3: Glyoxylate + L-Glutamate => 2-Oxoglutarate + Glycine. Glycine + 2-Oxoglutarate <=> Glyoxylate + L-Glutamate (R00372, EC 2.6.1.44). Catalysed by alanine-glyoxylate transaminase / serine-glyoxylate transaminase / serine-pyruvate transaminase: 124441699.
- Alternative to step 5: Glyoxylate => Glycine. L-Alanine + Glyoxylate <=> Pyruvate + Glycine (R00369, EC 2.6.1.44). Catalysed by alanine-glyoxylate transaminase / serine-glyoxylate transaminase / serine-pyruvate transaminase: 124441699.
(6) Glycine => L-Serine. 5,10-Methylenetetrahydrofolate + Glycine + H2O <=> Tetrahydrofolate + L-Serine (R00945, EC 2.1.2.1). Catalysed by glycine hydroxymethyltransferase: 124448174, 124440325.
(7) L-Serine + Glyoxylate <=> Hydroxypyruvate + Glycine (R00588, EC 2.6.1.45). Catalysed by alanine-glyoxylate transaminase / serine-glyoxylate transaminase / serine-pyruvate transaminase: 124441699.
(8) Hydroxypyruvate => D-Glycerate. Reaction R01388 or R01392. No gene is listed for this step.
(9) D-Glycerate => 3-Phospho-D-glycerate. Reaction R01514. No gene is listed for this step.
(10) From the product of step 7: Glycine => Ammonia. Glycine + Tetrahydrofolate + NAD+ <=> 5,10-Methylenetetrahydrofolate + Ammonia + CO2 + NADH + H+ (R01221, EC 1.4.1.27). Catalysed by glycine cleavage system P protein (glycine dehydrogenase): 124444368; dihydrolipoyl dehydrogenase: 124445064; glycine cleavage system T protein (aminomethyltransferase): 124434967; glycine cleavage system H protein: 124437066.

Reaction sequence 3 (genes listed for only part of it):
(1) Acetyl-CoA + Oxaloacetate <=> Citrate. Citrate + CoA <=> Acetyl-CoA + H2O + Oxaloacetate (R00351, EC 2.3.3.1). Catalysed by citrate synthase: 124440207.
(2) Citrate <=> cis-Aconitate. Citrate <=> cis-Aconitate + H2O (R01325, EC 4.2.1.3). Catalysed by aconitate hydratase: 124446081, 124449285, 124450664.
(3) cis-Aconitate <=> Isocitrate. Isocitrate <=> cis-Aconitate + H2O (R01900, EC 4.2.1.3). Catalysed by aconitate hydratase: 124446081, 124449285, 124450664.
(4) Isocitrate => Glyoxylate. Reaction R00479. No gene is listed for this step.
(5) Acetyl-CoA + Glyoxylate <=> (S)-Malate. (S)-Malate + CoA <=> Acetyl-CoA + H2O + Glyoxylate (R00472, EC 2.3.3.9). Catalysed by malate synthase: 124435439.
(6) (S)-Malate <=> Oxaloacetate. (S)-Malate + NAD+ <=> Oxaloacetate + NADH + H+ (R00342, EC 1.1.1.37). Catalysed by malate dehydrogenase: 124442753; malate dehydrogenase: 124435551, 124449322.

Further reactions:
- Acetyl-CoA => Acetoacetyl-CoA. 2 Acetyl-CoA <=> CoA + Acetoacetyl-CoA (R00238, EC 2.3.1.9). Catalysed by acetyl-CoA C-acetyltransferase: 124442000, 124443083.
- (2S)-Ethylmalonyl-CoA <=> (2R)-Ethylmalonyl-CoA (R09979, EC 5.1.99.1). Catalysed by methylmalonyl-CoA/ethylmalonyl-CoA epimerase: 124448114.
- L-Glutamate => L-Glutamine. ATP + L-Glutamate + Ammonia <=> ADP + Orthophosphate + L-Glutamine (R00253, EC 6.3.1.2). Catalysed by glutamine synthetase: 124434761, 124455424.
- Hydroxypyruvate <=> 2-Hydroxy-3-oxopropanoate (R01394, EC 5.3.1.22). Catalysed by hydroxypyruvate isomerase: 124437643.
- D-Glycerate => 2-Phospho-D-glycerate. D-Glycerate + ATP <=> 2-Phospho-D-glycerate + ADP (R08572, EC 2.7.1.165). Catalysed by glycerate 2-kinase: 124445196.
- Acetate => Acetyl-CoA. ATP + Acetate + CoA <=> AMP + Diphosphate + Acetyl-CoA (R00235, EC 6.2.1.1). Catalysed by acetyl-CoA synthetase: 124445063, 124441301.
- 4-Hydroxy-2-oxoglutarate <=> Pyruvate + Glyoxylate (R00470, EC 4.1.3.16). Catalysed by 4-hydroxy-2-oxoglutarate aldolase: 124444846.
- N-Formylderivatives => Formate. L-Formylkynurenine + H2O <=> Formate + L-Kynurenine (R01959, EC 3.5.1.9). Catalysed by arylformamidase: 124438624.

Compounds on the reference map, across all species:
Oxygen; CO2; Ammonia; Pyruvate; Acetyl-CoA; L-Glutamate; 2-Oxoglutarate; Hydrogen peroxide; Acetate; Oxaloacetate; Glycine; Succinate; Glyoxylate; Formate; L-Glutamine; L-Serine; Succinyl-CoA; Propanoyl-CoA; Glycerone phosphate; Butanoyl-CoA; (S)-Malate; Citrate; Glycolate; Hydroxypyruvate; 3-Phospho-D-glycerate; Oxalate; D-Glycerate; Glycolaldehyde; Isocitrate; Oxalyl-CoA; Acetoacetyl-CoA; cis-Aconitate; meso-Tartaric acid; 2-Phospho-D-glycerate; (S)-Methylmalonyl-CoA; Formyl-CoA; Crotonoyl-CoA; Pentanoyl-CoA; (R,R)-Tartaric acid; Dihydroxyfumarate; 2-Phosphoglycolate; 4-Hydroxy-2-oxoglutarate; 2-Hydroxy-3-oxopropanoate; D-Ribulose 1,5-bisphosphate; (R)-Methylmalonyl-CoA; Ethylene glycol; Mesaconate; 3-Ethylmalate; 3-Oxalomalate; 3-Propylmalate; Formyl phosphate; 2-Hydroxy-3-oxoadipate; 2-Hydroxy-3-oxosuccinate; trans-2,3-Epoxysuccinate; (R)-3-Hydroxybutanoyl-CoA; L-threo-3-Methylaspartate; L-Malyl-CoA; L-erythro-3-Methylmalyl-CoA; 2-Methylfumaryl-CoA; N-Formylderivatives; (2S)-Ethylmalonyl-CoA; (2S)-Methylsuccinyl-CoA; (2R)-Ethylmalonyl-CoA; D-Ribulose 1-phosphate

Name of this pathway: Glyoxylate and dicarboxylate metabolism - Xenia sp. Carnegie-2017 (soft corals)
KEGG pathway xen00630
Class: Metabolism > Carbohydrate metabolism

Modules complete in this genome:
- Propanoyl-CoA metabolism, propanoyl-CoA => succinyl-CoA (M00741)
- Glycine cleavage system (M00621)

Related pathways:
- Glycolysis / Gluconeogenesis; Citrate cycle (TCA cycle); Pentose phosphate pathway; Ascorbate and aldarate metabolism; Fatty acid degradation; Purine metabolism; Alanine, aspartate and glutamate metabolism; Glycine, serine and threonine metabolism; Pyruvate metabolism; Vitamin B6 metabolism; Nitrogen metabolism
